# Vesicle trafficking > post-Golgi trafficking > coat protein recruiting > ARF-GTPase activation > class I ARF-GAP protein

Organism: Tarenaya hassleriana
Source: MapMan bin assignment (PLAZA 5.0)

Genes assigned to this bin (5):
THA.LOC104801806, THA.LOC104809594, THA.LOC104819423, THA.LOC104825279, THA.LOC104807322

Identifier: 22.3.2.3.1
Parent bin: Vesicle trafficking > post-Golgi trafficking > coat protein recruiting > ARF-GTPase activation
